Organism: Streptomyces lavendulae subsp. lavendulae. Proteins placed by automatic annotation (unreviewed entries).

Sub-pathway: CDP-diacylglycerol from sn-glycerol 3-phosphate
Step 3 of 3: phosphatidate cytidylyltransferase (EC 2.7.7.41). Genes: cdsA (SLAV_11615, A0A2K8PBR5)
  a 1,2-diacyl-sn-glycero-3-phosphate + CTP + H(+) = a CDP-1,2-diacyl-sn-glycerol + diphosphate [RHEA:16229]

Pathway: CDP-diacylglycerol biosynthesis (phospholipid metabolism) in Streptomyces lavendulae subsp. lavendulae.
